# Araha.2124s0003 targets

Organism: Arabidopsis halleri
Source: PlantRegMap
Method: promoter motif matches that lie in conserved elements or pass the FunTFBS conservation filter

Targets with a functional binding site (FunTFBS) (319):
Araha.0024s0006, Araha.0138s0006, Araha.0276s0003, Araha.0279s0002, Araha.0297s0005, Araha.0303s0016, Araha.0386s0004, Araha.0391s0001, Araha.0403s0003, Araha.0425s0001, Araha.0443s0003, Araha.0499s0002, Araha.0509s0002, Araha.0568s0003, Araha.0620s0001, Araha.0665s0004, Araha.0765s0006, Araha.0796s0001, Araha.0838s0008, Araha.0838s0009, Araha.0881s0005, Araha.0881s0006, Araha.0971s0006, Araha.1006s0004, Araha.10072s0010,
Araha.10079s0001, Araha.10079s0005, Araha.10136s0003, Araha.10139s0005, Araha.10304s0002, Araha.10656s0008, Araha.10736s0011, Araha.10766s0008, Araha.10789s0012, Araha.1089s0008, Araha.10914s0008, Araha.10914s0010, Araha.11010s0004, Araha.1101s0009, Araha.11097s0012, Araha.11100s0002, Araha.11201s0007, Araha.11209s0004, Araha.11242s0003, Araha.11285s0001, Araha.11325s0004, Araha.11355s0002, Araha.11357s0010, Araha.1138s0012, Araha.1138s0014,
Araha.11451s0009, Araha.11551s0023, Araha.11735s0004, Araha.11754s0001, Araha.11782s0003, Araha.11782s0004, Araha.12033s0001, Araha.12133s0007, Araha.12210s0013, Araha.12210s0014, Araha.12231s0001, Araha.12348s0006, Araha.12348s0007, Araha.12445s0009, Araha.12520s0008, Araha.1252s0012, Araha.12605s0010, Araha.12648s0001, Araha.12661s0003, Araha.12666s0011, Araha.12666s0012, Araha.12691s0004, Araha.12786s0003, Araha.12793s0001, Araha.12798s0010,
Araha.12857s0004, Araha.13116s0006, Araha.13116s0008, Araha.1329s0003, Araha.1329s0004, Araha.13526s0005, Araha.13532s0002, Araha.13651s0009, Araha.13672s0014, Araha.13692s0016, Araha.13695s0001, Araha.1373s0013, Araha.1407s0029, Araha.14182s0005, Araha.1421s0002, Araha.14319s0002, Araha.14319s0005, Araha.14319s0008, Araha.1435s0009, Araha.14397s0002, Araha.14473s0004, Araha.14511s0001, Araha.14511s0002, Araha.14593s0001, Araha.14593s0002,
Araha.14656s0006, Araha.14754s0002, Araha.14754s0004, Araha.1482s0005, Araha.1486s0003, Araha.15483s0001, Araha.15624s0002, Araha.15627s0012, Araha.15705s0007, Araha.15719s0009, Araha.1578s0017, Araha.1602s0009, Araha.1602s0010, Araha.16573s0002, Araha.1657s0011, Araha.16849s0002, Araha.17080s0003, Araha.17146s0005, Araha.1729s0007, Araha.17306s0001, Araha.17454s0007, Araha.17470s0003, Araha.17825s0003, Araha.17825s0004, Araha.1786s0003,
Araha.17962s0002, Araha.18004s0003, Araha.1806s0005, Araha.18293s0002, Araha.18456s0003, Araha.1854s0004, Araha.18723s0004, Araha.18811s0001, Araha.18811s0002, Araha.1893s0008, Araha.18948s0002, Araha.19350s0003, Araha.19350s0012, Araha.19449s0017, Araha.1956s0005, Araha.1975s0008, Araha.20468s0010, Araha.20468s0011, Araha.20560s0002, Araha.20765s0006, Araha.2099s0012, Araha.21010s0010, Araha.21010s0011, Araha.21275s0003, Araha.21283s0005,
Araha.2161s0006, Araha.2210s0004, Araha.2287s0005, Araha.22999s0005, Araha.22999s0006, Araha.2301s0001, Araha.2310s0001, Araha.23747s0003, Araha.2389s0026, Araha.24076s0002, Araha.2415s0007, Araha.24198s0001, Araha.24257s0005, Araha.24506s0008, Araha.24682s0003, Araha.2490s0024, Araha.2506s0002, Araha.25299s0013, Araha.25336s0001, Araha.25491s0006, Araha.2549s0003, Araha.25503s0001, Araha.25503s0002, Araha.25971s0005, Araha.2615s0002,
Araha.2615s0004, Araha.26186s0003, Araha.26259s0004, Araha.26563s0006, Araha.2687s0010, Araha.27592s0003, Araha.27649s0002, Araha.2773s0003, Araha.2779s0002, Araha.27914s0001, Araha.28036s0002, Araha.28134s0003, Araha.2816s0002, Araha.28272s0003, Araha.2832s0003, Araha.28413s0001, Araha.30054s0001, Araha.3034s0013, Araha.30680s0007, Araha.30828s0002, Araha.3091s0016, Araha.3093s0019, Araha.31158s0004, Araha.3147s0009, Araha.3179s0003,
Araha.3212s0009, Araha.3271s0002, Araha.3284s0004, Araha.3284s0017, Araha.32949s0003, Araha.33049s0006, Araha.3353s0006, Araha.3365s0014, Araha.3417s0001, Araha.3455s0005, Araha.34789s0007, Araha.3515s0002, Araha.3556s0007, Araha.35607s0007, Araha.35673s0004, Araha.36677s0001, Araha.37462s0001, Araha.3774s0009, Araha.3845s0006, Araha.3859s0001, Araha.38628s0002, Araha.39200s0002, Araha.3931s0005, Araha.39620s0005, Araha.4056s0011,
Araha.4056s0012, Araha.4066s0005, Araha.4066s0006, Araha.41052s0001, Araha.4138s0002, Araha.4238s0004, Araha.42531s0005, Araha.4260s0003, Araha.4280s0011, Araha.4300s0005, Araha.4309s0017, Araha.4353s0019, Araha.4425s0023, Araha.4425s0030, Araha.4425s0033, Araha.4425s0034, Araha.4429s0004, Araha.4538s0015, Araha.4744s0008, Araha.4751s0001, Araha.4860s0007, Araha.4880s0001, Araha.5052s0031, Araha.5052s0034, Araha.5092s0001,
Araha.5144s0002, Araha.5150s0004, Araha.5203s0005, Araha.5366s0014, Araha.5406s0002, Araha.5497s0005, Araha.5499s0005, Araha.5506s0008, Araha.5618s0016, Araha.57496s0002, Araha.5765s0001, Araha.5843s0005, Araha.5954s0002, Araha.6040s0004, Araha.6040s0005, Araha.6102s0004, Araha.6174s0008, Araha.6353s0008, Araha.6365s0009, Araha.6365s0013, Araha.6365s0014, Araha.6467s0010, Araha.6538s0003, Araha.6538s0008, Araha.6604s0006,
Araha.6699s0007, Araha.6761s0005, Araha.6774s0002, Araha.6840s0003, Araha.6872s0008, Araha.7037s0002, Araha.7037s0003, Araha.7166s0010, Araha.7369s0011, Araha.7369s0012, Araha.7389s0002, Araha.7399s0004, Araha.7402s0002, Araha.7513s0016, Araha.7562s0001, Araha.7624s0002, Araha.7743s0003, Araha.7743s0004, Araha.7784s0003, Araha.7805s0003, Araha.7805s0004, Araha.7837s0017, Araha.7900s0003, Araha.7904s0009, Araha.8092s0014,
Araha.8269s0006, Araha.8306s0001, Araha.8312s0002, Araha.8372s0002, Araha.8439s0004, Araha.8526s0001, Araha.8674s0022, Araha.8678s0005, Araha.8824s0002, Araha.9074s0001, Araha.9087s0012, Araha.9216s0001, Araha.9274s0004, Araha.9375s0006, Araha.9474s0010, Araha.9507s0012, Araha.9570s0014, Araha.9617s0009, Araha.9776s0005

Targets with a motif in a conserved element (723):
Araha.0009s0004, Araha.0028s0009, Araha.0049s0003, Araha.0049s0004, Araha.0091s0016, Araha.0118s0001, Araha.0118s0002, Araha.0138s0003, Araha.0281s0005, Araha.0297s0011, Araha.0299s0003, Araha.0303s0014, Araha.0317s0001, Araha.0358s0005, Araha.0358s0007, Araha.0393s0008, Araha.0396s0002, Araha.0398s0001, Araha.0482s0002, Araha.0482s0006, Araha.0501s0003, Araha.0529s0004, Araha.0529s0005, Araha.0550s0001, Araha.0550s0004,
Araha.0550s0039, Araha.0550s0049, Araha.0550s0054, Araha.0602s0002, Araha.0602s0003, Araha.0602s0018, Araha.0625s0001, Araha.0626s0010, Araha.0632s0014, Araha.0632s0024, Araha.0642s0003, Araha.0665s0003, Araha.0689s0017, Araha.0764s0011, Araha.0765s0009, Araha.0838s0007, Araha.0846s0001, Araha.0846s0002, Araha.0846s0003, Araha.0881s0016, Araha.0881s0017, Araha.0889s0002, Araha.0947s0001, Araha.0948s0002, Araha.0971s0007,
Araha.10037s0004, Araha.10122s0001, Araha.10136s0002, Araha.10203s0009, Araha.10249s0002, Araha.10262s0002, Araha.10283s0002, Araha.10286s0002, Araha.10294s0007, Araha.10304s0001, Araha.10304s0007, Araha.10310s0008, Araha.10369s0003, Araha.10371s0009, Araha.10595s0001, Araha.10595s0003, Araha.1062s0009, Araha.10643s0004, Araha.10643s0005, Araha.10643s0014, Araha.10683s0001, Araha.10766s0006, Araha.10766s0007, Araha.10772s0003, Araha.10780s0003,
Araha.10781s0002, Araha.10789s0002, Araha.10817s0009, Araha.1084s0004, Araha.1084s0030, Araha.1084s0042, Araha.1084s0045, Araha.1084s0047, Araha.1084s0048, Araha.10862s0002, Araha.10914s0016, Araha.10973s0011, Araha.10976s0015, Araha.11126s0011, Araha.11129s0005, Araha.11223s0003, Araha.11242s0018, Araha.11355s0009, Araha.11372s0011, Araha.11372s0012, Araha.1138s0011, Araha.1138s0013, Araha.1138s0023, Araha.1138s0024, Araha.1138s0026,
Araha.11451s0008, Araha.11516s0007, Araha.11523s0005, Araha.11551s0011, Araha.11581s0001, Araha.11754s0002, Araha.11754s0003, Araha.11756s0417, Araha.11900s0001, Araha.11900s0007, Araha.11909s0001, Araha.11917s0005, Araha.11949s0004, Araha.12033s0004, Araha.12090s0003, Araha.12093s0001, Araha.12133s0004, Araha.12133s0005, Araha.12240s0002, Araha.12255s0006, Araha.12281s0005, Araha.12285s0004, Araha.12285s0009, Araha.12397s0018, Araha.12450s0004,
Araha.12450s0005, Araha.12450s0006, Araha.1252s0020, Araha.12605s0007, Araha.12605s0014, Araha.12619s0008, Araha.12632s0018, Araha.12632s0019, Araha.12632s0020, Araha.12648s0003, Araha.12648s0004, Araha.12666s0008, Araha.12666s0013, Araha.12666s0014, Araha.12666s0016, Araha.12666s0017, Araha.12684s0002, Araha.12732s0020, Araha.12795s0005, Araha.12798s0005, Araha.12798s0009, Araha.12821s0001, Araha.12837s0002, Araha.1283s0006, Araha.12857s0005,
Araha.1295s0008, Araha.1306s0002, Araha.13116s0007, Araha.13135s0003, Araha.13158s0001, Araha.13232s0005, Araha.1329s0002, Araha.13360s0006, Araha.13360s0011, Araha.13412s0006, Araha.13428s0005, Araha.13512s0004, Araha.13516s0004, Araha.13516s0016, Araha.13521s0005, Araha.13527s0001, Araha.13532s0003, Araha.13660s0003, Araha.13672s0001, Araha.13672s0008, Araha.13672s0009, Araha.13692s0022, Araha.13692s0024, Araha.13696s0009, Araha.13696s0010,
Araha.13825s0007, Araha.13825s0008, Araha.13863s0005, Araha.13924s0004, Araha.13949s0006, Araha.14034s0008, Araha.1403s0012, Araha.1407s0013, Araha.1407s0033, Araha.14143s0004, Araha.14169s0012, Araha.14171s0001, Araha.1421s0006, Araha.14227s0013, Araha.14231s0004, Araha.14249s0001, Araha.14319s0010, Araha.14366s0004, Araha.14387s0007, Araha.14387s0008, Araha.14387s0012, Araha.1448s0014, Araha.14511s0003, Araha.14524s0009, Araha.14524s0010,
Araha.14540s0005, Araha.14704s0001, Araha.14704s0002, Araha.14782s0005, Araha.14813s0006, Araha.14899s0001, Araha.14948s0001, Araha.1503s0002, Araha.1503s0009, Araha.1514s0002, Araha.15162s0004, Araha.1523s0010, Araha.15288s0003, Araha.15352s0006, Araha.15429s0007, Araha.1545s0003, Araha.15627s0003, Araha.15627s0026, Araha.15695s0006, Araha.15719s0002, Araha.15719s0003, Araha.1578s0025, Araha.1578s0026, Araha.1578s0033, Araha.1578s0034,
Araha.1578s0035, Araha.15796s0001, Araha.15805s0001, Araha.15831s0003, Araha.1590s0001, Araha.15933s0001, Araha.15990s0001, Araha.16035s0001, Araha.16057s0002, Araha.16074s0001, Araha.1610s0009, Araha.1610s0010, Araha.1612s0008, Araha.16136s0002, Araha.1615s0009, Araha.1615s0010, Araha.1615s0017, Araha.1615s0018, Araha.16261s0016, Araha.16445s0004, Araha.1644s0001, Araha.1644s0004, Araha.16452s0001, Araha.16488s0003, Araha.1657s0007,
Araha.16647s0006, Araha.16647s0007, Araha.16722s0001, Araha.16775s0001, Araha.16775s0003, Araha.16798s0003, Araha.16804s0011, Araha.16849s0001, Araha.17006s0013, Araha.17080s0005, Araha.1735s0004, Araha.17406s0007, Araha.17420s0007, Araha.17420s0010, Araha.1744s0005, Araha.17452s0003, Araha.17452s0007, Araha.17616s0002, Araha.17616s0008, Araha.17667s0003, Araha.17825s0001, Araha.17897s0002, Araha.17969s0003, Araha.18064s0001, Araha.1807s0010,
Araha.1819s0004, Araha.18278s0005, Araha.18319s0004, Araha.1832s0004, Araha.1832s0005, Araha.18331s0002, Araha.18459s0021, Araha.18479s0009, Araha.1852s0001, Araha.18658s0002, Araha.18703s0005, Araha.18703s0006, Araha.18756s0009, Araha.18842s0001, Araha.18842s0010, Araha.18890s0004, Araha.18939s0004, Araha.18939s0005, Araha.1893s0003, Araha.18948s0001, Araha.18948s0008, Araha.18948s0009, Araha.1905s0002, Araha.1911s0001, Araha.19286s0001,
Araha.1929s0002, Araha.1929s0003, Araha.19350s0005, Araha.19350s0010, Araha.1949s0009, Araha.19508s0003, Araha.19583s0003, Araha.1971s0012, Araha.1976s0007, Araha.19845s0003, Araha.19845s0004, Araha.19885s0002, Araha.19926s0004, Araha.19997s0002, Araha.19997s0004, Araha.2044s0001, Araha.20468s0009, Araha.2050s0012, Araha.2056s0006, Araha.20713s0001, Araha.20713s0002, Araha.20719s0001, Araha.20765s0003, Araha.2109s0001, Araha.21152s0001,
Araha.21176s0004, Araha.21176s0006, Araha.2119s0020, Araha.2120s0004, Araha.2120s0005, Araha.21235s0003, Araha.21241s0002, Araha.2133s0010, Araha.21372s0001, Araha.2152s0026, Araha.21615s0001, Araha.21617s0003, Araha.21679s0002, Araha.21828s0008, Araha.21995s0002, Araha.2210s0010, Araha.22119s0003, Araha.2214s0006, Araha.2214s0013, Araha.22229s0001, Araha.22229s0004, Araha.2224s0004, Araha.22287s0005, Araha.2234s0002, Araha.2258s0015,
Araha.22650s0003, Araha.2280s0009, Araha.22999s0002, Araha.2321s0001, Araha.23250s0006, Araha.23368s0012, Araha.23599s0005, Araha.23752s0006, Araha.24071s0001, Araha.2407s0003, Araha.2452s0001, Araha.2459s0008, Araha.24635s0005, Araha.24635s0006, Araha.24682s0002, Araha.2474s0013, Araha.2490s0011, Araha.24952s0004, Araha.2506s0017, Araha.25214s0003, Araha.2546s0001, Araha.2549s0010, Araha.25567s0001, Araha.2556s0003, Araha.2561s0016,
Araha.2561s0017, Araha.25676s0018, Araha.25874s0001, Araha.2594s0001, Araha.2597s0010, Araha.2605s0003, Araha.26207s0002, Araha.26360s0002, Araha.2637s0021, Araha.26664s0002, Araha.26713s0003, Araha.26860s0003, Araha.2699s0003, Araha.2699s0004, Araha.2699s0022, Araha.27115s0002, Araha.2717s0002, Araha.2719s0005, Araha.27235s0005, Araha.27301s0001, Araha.27544s0003, Araha.27646s0002, Araha.2771s0006, Araha.2773s0002, Araha.2773s0013,
Araha.2773s0021, Araha.2773s0023, Araha.27834s0002, Araha.2788s0003, Araha.27996s0007, Araha.28134s0004, Araha.28134s0006, Araha.2817s0004, Araha.2817s0005, Araha.28394s0001, Araha.28487s0006, Araha.28810s0001, Araha.29384s0003, Araha.2977s0010, Araha.30022s0010, Araha.3015s0004, Araha.3015s0005, Araha.30213s0005, Araha.30213s0006, Araha.3034s0041, Araha.3055s0004, Araha.3055s0005, Araha.30680s0001, Araha.30893s0007, Araha.3093s0006,
Araha.3093s0028, Araha.3111s0003, Araha.31158s0003, Araha.31166s0002, Araha.31279s0006, Araha.3134s0013, Araha.31379s0003, Araha.3147s0007, Araha.3147s0013, Araha.31673s0006, Araha.31673s0011, Araha.31929s0002, Araha.3202s0015, Araha.3205s0020, Araha.3205s0021, Araha.3224s0006, Araha.32332s0004, Araha.32369s0004, Araha.3248s0002, Araha.3287s0008, Araha.3287s0019, Araha.3287s0020, Araha.33222s0004, Araha.33366s0006, Araha.3353s0002,
Araha.3362s0055, Araha.3390s0006, Araha.3403s0016, Araha.34311s0001, Araha.34438s0005, Araha.3449s0002, Araha.34834s0004, Araha.34912s0002, Araha.35020s0001, Araha.35193s0002, Araha.3539s0023, Araha.35580s0002, Araha.35607s0006, Araha.35795s0002, Araha.35929s0002, Araha.3597s0002, Araha.3597s0017, Araha.36143s0003, Araha.36719s0001, Araha.3702s0003, Araha.37601s0002, Araha.37601s0003, Araha.3802s0003, Araha.3837s0001, Araha.3837s0017,
Araha.3842s0008, Araha.3845s0009, Araha.3845s0010, Araha.38479s0002, Araha.38519s0001, Araha.38521s0005, Araha.38526s0002, Araha.3864s0003, Araha.3864s0007, Araha.3864s0008, Araha.38650s0002, Araha.38658s0003, Araha.39079s0006, Araha.39200s0001, Araha.3931s0007, Araha.3931s0008, Araha.39649s0005, Araha.3974s0003, Araha.3974s0004, Araha.3974s0012, Araha.3974s0024, Araha.3975s0015, Araha.40035s0003, Araha.4024s0010, Araha.40357s0004,
Araha.4080s0005, Araha.4092s0016, Araha.4092s0019, Araha.4092s0025, Araha.41220s0005, Araha.41220s0006, Araha.4168s0006, Araha.4168s0007, Araha.4194s0006, Araha.4197s0002, Araha.4197s0008, Araha.42090s0002, Araha.4229s0002, Araha.4229s0019, Araha.4229s0020, Araha.4238s0005, Araha.4249s0005, Araha.4249s0012, Araha.4249s0015, Araha.4260s0005, Araha.4260s0006, Araha.4262s0010, Araha.4285s0015, Araha.43003s0001, Araha.4309s0007,
Araha.43105s0001, Araha.43227s0001, Araha.4353s0021, Araha.43717s0004, Araha.43914s0001, Araha.43914s0003, Araha.4425s0029, Araha.4430s0001, Araha.4433s0002, Araha.4433s0012, Araha.44846s0002, Araha.4486s0005, Araha.4486s0006, Araha.44914s0002, Araha.4507s0015, Araha.4531s0002, Araha.4531s0020, Araha.4531s0026, Araha.4583s0001, Araha.46068s0001, Araha.4629s0014, Araha.46415s0001, Araha.4706s0025, Araha.4706s0026, Araha.4706s0027,
Araha.4736s0007, Araha.4765s0005, Araha.4765s0008, Araha.47708s0006, Araha.4802s0002, Araha.4820s0012, Araha.4834s0002, Araha.48675s0010, Araha.48675s0012, Araha.48675s0015, Araha.48675s0016, Araha.49082s0001, Araha.4931s0006, Araha.4940s0006, Araha.49879s0002, Araha.49879s0003, Araha.5002s0005, Araha.5008s0004, Araha.5030s0001, Araha.5052s0011, Araha.5052s0039, Araha.5092s0006, Araha.5099s0004, Araha.5102s0014, Araha.51984s0004,
Araha.5199s0001, Araha.52102s0001, Araha.52435s0002, Araha.5259s0003, Araha.52989s0002, Araha.5318s0005, Araha.5348s0010, Araha.5366s0015, Araha.5382s0003, Araha.5485s0014, Araha.5498s0026, Araha.5498s0027, Araha.5534s0004, Araha.5540s0012, Araha.5540s0013, Araha.5556s0001, Araha.55974s0002, Araha.5658s0002, Araha.5715s0013, Araha.5787s0002, Araha.5787s0003, Araha.57891s0003, Araha.5904s0001, Araha.5953s0004, Araha.5988s0007,
Araha.6040s0002, Araha.6040s0003, Araha.6052s0008, Araha.6074s0003, Araha.6074s0004, Araha.6095s0002, Araha.61158s0003, Araha.61158s0004, Araha.6152s0004, Araha.6170s0003, Araha.6174s0003, Araha.6174s0017, Araha.6236s0009, Araha.6236s0015, Araha.6308s0001, Araha.6352s0001, Araha.6365s0008, Araha.6366s0003, Araha.6396s0013, Araha.6418s0002, Araha.6424s0014, Araha.6499s0001, Araha.6499s0002, Araha.6502s0004, Araha.6515s0002,
Araha.6556s0001, Araha.6556s0008, Araha.6678s0007, Araha.6678s0008, Araha.6699s0013, Araha.6740s0008, Araha.6751s0001, Araha.6761s0002, Araha.6808s0001, Araha.6834s0003, Araha.6929s0003, Araha.6988s0001, Araha.7020s0002, Araha.7050s0003, Araha.7100s0002, Araha.7109s0006, Araha.7188s0009, Araha.7188s0010, Araha.7206s0010, Araha.7206s0011, Araha.7381s0006, Araha.7389s0013, Araha.7389s0014, Araha.7395s0003, Araha.7406s0003,
Araha.7406s0008, Araha.7406s0010, Araha.7406s0018, Araha.7505s0006, Araha.7513s0009, Araha.7513s0017, Araha.7517s0002, Araha.7517s0009, Araha.7551s0008, Araha.7551s0009, Araha.7654s0002, Araha.7654s0003, Araha.7683s0007, Araha.7683s0008, Araha.7691s0002, Araha.7802s0014, Araha.7837s0023, Araha.7846s0007, Araha.7885s0004, Araha.7902s0003, Araha.7955s0014, Araha.7989s0006, Araha.7999s0001, Araha.8004s0001, Araha.8060s0001,
Araha.8237s0002, Araha.8400s0003, Araha.8409s0007, Araha.8415s0003, Araha.8490s0010, Araha.8490s0011, Araha.8578s0002, Araha.8578s0004, Araha.8636s0002, Araha.8671s0002, Araha.8671s0008, Araha.8689s0006, Araha.8689s0017, Araha.8755s0009, Araha.8755s0010, Araha.8772s0005, Araha.8775s0006, Araha.8819s0003, Araha.8824s0001, Araha.8824s0005, Araha.8830s0005, Araha.8926s0002, Araha.8967s0004, Araha.9057s0010, Araha.9065s0001,
Araha.9118s0008, Araha.9361s0003, Araha.9369s0007, Araha.9375s0008, Araha.9436s0002, Araha.9462s0007, Araha.9515s0002, Araha.9515s0003, Araha.9536s0006, Araha.9544s0002, Araha.9570s0015, Araha.9576s0001, Araha.9679s0001, Araha.9736s0001, Araha.9736s0002, Araha.9740s0001, Araha.9764s0010, Araha.9836s0009, Araha.9852s0003, Araha.9852s0004, Araha.9852s0009, Araha.9950s0006, Araha.9988s0002
